Galactose metabolism - Kitasatospora purpeofusca
KEGG pathway kpur00052
Organism: Kitasatospora purpeofusca (Prokaryotes > Bacteria > Actinomycetota > Kitasatospora)
Projected from a reference pathway through KEGG orthologs, so not all of it need apply to this organism.
Only part of this genome's gene assignments is listed here.
Class: Metabolism > Carbohydrate metabolism

## Reactions
* D-Tagatose 6-phosphate <=> D-Tagatose 1,6-bisphosphate. D-Tagatose 6-phosphate + ATP <=> D-Tagatose 1,6-bisphosphate + ADP (R03236, EC 2.7.1.11). Catalysed by ATP-dependent phosphofructokinase / diphosphate-dependent phosphofructokinase: ACFCLZ_33405.
* alpha-D-Glucose <=> alpha-D-Glucose 6-phosphate. ATP + alpha-D-Glucose <=> ADP + alpha-D-Glucose 6-phosphate (R01786, EC 2.7.1.2). Catalysed by glucokinase: ACFCLZ_04955, ACFCLZ_06370.
* alpha-D-Galactosyl-(1->3)-1D-myo-inositol <=> D-Galactose + myo-Inositol. alpha-D-Galactosyl-(1->3)-1D-myo-inositol + H2O <=> myo-Inositol + D-Galactose (R01194, EC 3.2.1.22). Catalysed by alpha-galactosidase: ACFCLZ_34425.
* Raffinose => Sucrose. Raffinose + H2O <=> D-Galactose + Sucrose (R01103, EC 3.2.1.22). Catalysed by alpha-galactosidase: ACFCLZ_34425.
* Sucrose => D-Glucose + D-Fructose. Sucrose + H2O <=> D-Fructose + D-Glucose (R00801, EC 3.2.1.20). Catalysed by alpha-glucosidase: ACFCLZ_15595.
* Melibiose => D-Galactose + D-Glucose. Melibiose + H2O <=> D-Galactose + D-Glucose (R01101, EC 3.2.1.22). Catalysed by alpha-galactosidase: ACFCLZ_34425.
* Stachyose => D-Galactose + Raffinose. Stachyose + H2O <=> Raffinose + D-Galactose (R03634, EC 3.2.1.22). Catalysed by alpha-galactosidase: ACFCLZ_34425.
* D-Gal alpha 1->6D-Gal alpha 1->6D-Glucose => Melibiose + D-Galactose. D-Gal alpha 1->6D-Gal alpha 1->6D-Glucose + H2O <=> D-Galactose + Melibiose (R05549, EC 3.2.1.22). Catalysed by alpha-galactosidase: ACFCLZ_34425.
* D-Glucose 1-phosphate <=> UDP-glucose. UTP + D-Glucose 1-phosphate <=> Diphosphate + UDP-glucose (R00289, EC 2.7.7.9). Catalysed by UTP--glucose-1-phosphate uridylyltransferase: galU (ACFCLZ_16920).
* D-Glucose 1-phosphate <=> alpha-D-Glucose 6-phosphate (R00959, EC 5.4.2.2). Catalysed by phosphoglucomutase: pgm (ACFCLZ_35840).
* 3-beta-D-Galactosyl-sn-glycerol <=> Glycerol + D-Galactose. 3-beta-D-Galactosyl-sn-glycerol + H2O <=> D-Galactose + Glycerol (R01104, EC 3.2.1.22). Catalysed by alpha-galactosidase: ACFCLZ_34425.
* Epimelibiose <=> D-Mannose + D-Galactose. Epimelibiose + H2O <=> D-Mannose + D-Galactose (R01329, EC 3.2.1.22). Catalysed by alpha-galactosidase: ACFCLZ_34425.
* Melibiitol <=> D-Sorbitol + D-Galactose. Melibiitol + H2O <=> D-Sorbitol + D-Galactose (R02926, EC 3.2.1.22). Catalysed by alpha-galactosidase: ACFCLZ_34425.
